Linoleic acid metabolism in Ruegeria sp. (strain TM1040)
Subsystem of Path2Models BMID000000140659, a genome-scale metabolic model of Ruegeria sp. (strain TM1040). It holds 1 reaction and 2 genes.
The model assigns no subsystems; reactions are grouped by the KEGG pathway of their KEGG reaction, so a group may be only a fragment of its pathway. Arrows are two-way because the pipeline did not curate directions.

reaction | equation | compartment | EC | gene rule | PMID
MNXR60361_i: Linoleoyl-CoA,hydrogen-donor:oxygen oxidoreductase | 2 H2O + gamma-linolenate + an oxidized electron acceptor <-> AH2 + linoleate + dioxygen | intracellular | 1.14.19.-, 1.14.19.3 | MetaCyc_GHCT_1010_MONOMER or MetaCyc_GHCT_2222_MONOMER | -